Organism: Streptomyces venezuelae ATCC 10712. Proteins placed by automatic annotation (unreviewed entries).

Sub-pathway: isopentenyl diphosphate from 1-deoxy-D-xylulose 5-phosphate
Step 1 of 6: 1-deoxy-D-xylulose-5-phosphate reductoisomerase (EC 1.1.1.267). Genes: dxr (SVEN_5348, F2R6K5)
  2-C-methyl-D-erythritol 4-phosphate + NADP(+) = 1-deoxy-D-xylulose 5-phosphate + NADPH + H(+) [RHEA:13717]
Step 2 of 6: 2-C-methyl-D-erythritol 4-phosphate cytidylyltransferase (EC 2.7.7.60). Genes: ispD (SVEN_3967, F2RFV1)
  2-C-methyl-D-erythritol 4-phosphate + CTP + H(+) = 4-CDP-2-C-methyl-D-erythritol + diphosphate [RHEA:13429]
Step 3 of 6: 4-(cytidine 5'-diphospho)-2-C-methyl-D-erythritol kinase (EC 2.7.1.148). Genes: ispE (SVEN_2968, F2R7G9)
  4-CDP-2-C-methyl-D-erythritol + ATP = 4-CDP-2-C-methyl-D-erythritol 2-phosphate + ADP + H(+) [RHEA:18437]
Step 4 of 6: 2-C-methyl-D-erythritol 2,4-cyclodiphosphate synthase (EC 4.6.1.12). Genes: ispF (SVEN_3968, F2RFV2)
  4-CDP-2-C-methyl-D-erythritol 2-phosphate = 2-C-methyl-D-erythritol 2,4-cyclic diphosphate + CMP [RHEA:23864]
Step 5 of 6: (E)-4-hydroxy-3-methylbut-2-enyl-diphosphate synthase (flavodoxin) (EC 1.17.7.3). Genes: ispG (SVEN_5350, F2R6K7)
  (2E)-4-hydroxy-3-methylbut-2-enyl diphosphate + oxidized [flavodoxin] + H2O + 2 H(+) = 2-C-methyl-D-erythritol 2,4-cyclic diphosphate + reduced [flavodoxin] [RHEA:43604]
Step 6 of 6: 4-hydroxy-3-methylbut-2-enyl diphosphate reductase (EC 1.17.7.4). Genes: ispH (SVEN_4722, F2R1B7)
  isopentenyl diphosphate + 2 oxidized [2Fe-2S]-[ferredoxin] + H2O = (2E)-4-hydroxy-3-methylbut-2-enyl diphosphate + 2 reduced [2Fe-2S]-[ferredoxin] + 2 H(+) [RHEA:24488]
  dimethylallyl diphosphate + 2 oxidized [2Fe-2S]-[ferredoxin] + H2O = (2E)-4-hydroxy-3-methylbut-2-enyl diphosphate + 2 reduced [2Fe-2S]-[ferredoxin] + 2 H(+) [RHEA:24825]

Pathway: isopentenyl diphosphate biosynthesis via DXP pathway (isoprenoid biosynthesis) in Streptomyces venezuelae ATCC 10712.
